Protein biosynthesis > ribosome biogenesis > large ribosomal subunit (LSU) > LSU proteome > component RPL18a
Tripterygium wilfordii, MapMan bin assignment (PLAZA 5.0)

Identifier: 17.1.2.1.19
Parent bin: Protein biosynthesis > ribosome biogenesis > large ribosomal subunit (LSU) > LSU proteome

Genes assigned to this bin (4):
TWI09G0986 TWI53G0711 TWI73G0858 TWI09G0685
